MapMan bin: Protein biosynthesis > ribosome biogenesis > small ribosomal subunit (SSU) > SSU processome > pre-40S ribosomal subunit nuclear assembly > UtpB module > assembly factor (UTP12)
Species: Pisum sativum
Database: MapMan bin assignment (PLAZA 5.0)
Identifier: 17.1.3.2.1.3.3
Parent bin: Protein biosynthesis > ribosome biogenesis > small ribosomal subunit (SSU) > SSU processome > pre-40S ribosomal subunit nuclear assembly > UtpB module

Genes assigned to this bin (4):
- Psat0s3791g0160
- Psat2g167720
- Psat4g020280
- Psat7g226920
